D-ribose degradation in Luteibacter yeojuensis

Class: Carbohydrate metabolism. Proteins placed by automatic annotation (unreviewed entries).

Sub-pathway: D-ribose 5-phosphate from beta-D-ribopyranose
Step 1 of 2: D-ribose pyranase (EC 5.4.99.62). Genes: rbsD (VI08_03980, A0A0F3L2C6), rbsD (HBF32_13980, A0A7X5TQI3)
  beta-D-ribopyranose = beta-D-ribofuranose [RHEA:25432]
Step 2 of 2: ribokinase (EC 2.7.1.15). Genes: rbsK (VI08_03985, A0A0F3KZ03), rbsK (HBF32_13985, A0A7X5TRJ5)
  D-ribose + ATP = D-ribose 5-phosphate + ADP + H(+) [RHEA:13697]
